AGORA2 Bacillus pumilus SAFR 032: Benzoate degradation
Organism: Bacillus pumilus SAFR 032
3 reactions and 4 genes.

- 2-Hydroxymuconate <-> 4-Oxalocrotonate in the cytosol. 4-oxalocrotonate tautomerase (EC 5.3.2.6), encoded by BPUM_RS16810 or BPUM_RS16810. MetaNetX MNXR59574.
- Benzoylformate + H+ <-> Benzaldehyde + CO2 in the cytosol. benzoylformate carboxy-lyase, encoded by BPUM_RS02185.
- 2-Carboxy-2,5-dihydro-5-oxofuran-2-acetate + H+ -> 5-Oxo-4,5-dihydrofuran-2-acetate + CO2 in the cytosol. 4-carboxymuconolactone decarboxylase (EC 4.1.1.44), encoded by BPUM_RS02845 or trpC. MetaNetX MNXR228.

Genes: BPUM_RS16810, BPUM_RS02185, BPUM_RS02845, trpC